Pathway: Nicotinate and nicotinamide metabolism - Lactiplantibacillus pentosus
KEGG pathway lpg00760
Organism: Lactiplantibacillus pentosus (Prokaryotes > Bacteria > Bacilli > Lactiplantibacillus)
Projected from a reference pathway through KEGG orthologs, so not all of it need apply to this organism.
Class: Metabolism > Metabolism of cofactors and vitamins

## Reactions
- Nicotinate D-ribonucleotide <=> Deamino-NAD+. ATP + Nicotinate D-ribonucleotide <=> Diphosphate + Deamino-NAD+ (R03005, EC 2.7.7.18). Catalysed by nicotinate-nucleotide adenylyltransferase: nadD (BB562_09715).
- Deamino-NAD+ => NAD+. ATP + Deamino-NAD+ + Ammonia <=> AMP + Diphosphate + NAD+ (R00189, EC 6.3.1.5). Catalysed by NAD+ synthase: BB562_14170.
- Succinate semialdehyde => Succinate. Succinate semialdehyde + NAD+ + H2O <=> Succinate + NADH + H+ (R00713, EC 1.2.1.16). Catalysed by succinate-semialdehyde dehydrogenase / glutarate-semialdehyde dehydrogenase: BB562_02505.
- Succinate semialdehyde => Succinate. Succinate semialdehyde + NADP+ + H2O <=> Succinate + NADPH + H+ (R00714, EC 1.2.1.16, 1.2.1.79). Catalysed by succinate-semialdehyde dehydrogenase / glutarate-semialdehyde dehydrogenase: BB562_02505.
- Nicotinate D-ribonucleotide <=> Nicotinate. Nicotinate D-ribonucleotide + Diphosphate + ADP + Orthophosphate <=> Nicotinate + 5-Phospho-alpha-D-ribose 1-diphosphate + ATP + H2O + H+ (R01724, EC 6.3.4.21). Catalysed by nicotinate phosphoribosyltransferase: BB562_03925, BB562_14175.
- Deamino-NAD+ => Nicotinate D-ribonucleotide. Deamino-NAD+ + H2O <=> AMP + Nicotinate D-ribonucleotide (R03004, EC 3.6.1.22). Catalysed by NAD+ diphosphatase: BB562_02345.
- NAD+ => Nicotinamide D-ribonucleotide. NAD+ + H2O <=> AMP + Nicotinamide D-ribonucleotide (R00103, EC 3.6.1.22). Catalysed by NAD+ diphosphatase: BB562_02345.
- Nicotinamide D-ribonucleotide <=> NAD+. ATP + Nicotinamide D-ribonucleotide <=> Diphosphate + NAD+ (R00137, EC 2.7.7.18). Catalysed by nicotinate-nucleotide adenylyltransferase: nadD.
- NAD+ => NADP+. ATP + NAD+ <=> ADP + NADP+ (R00104, EC 2.7.1.23). Catalysed by NAD+ kinase: BB562_06495.
- NAD+ => Nicotinamide. NAD+ + Histone N6-acetyl-L-lysine + H2O <=> Nicotinamide + Histone-L-lysine + O-Acetyl-ADP-ribose + H+ (R10633, EC 2.3.1.286). Catalysed by NAD-dependent protein deacetylase/lipoamidase: BB562_01935.
- NAD+ => Nicotinamide. NAD+ + Protein N6-acetyl-L-lysine + H2O <=> Nicotinamide + Protein lysine + O-Acetyl-ADP-ribose + H+ (R10634, EC 2.3.1.286). Catalysed by NAD-dependent protein deacetylase/lipoamidase: BB562_01935.
